# Purine metabolism - Rivularia sp. PCC 7116
KEGG pathway riv00230
Organism: Rivularia sp. PCC 7116 (Prokaryotes > Bacteria > Cyanobacteriota > Rivularia)
Projected from a reference pathway through KEGG orthologs, so not all of it need apply to this organism.
Class: Metabolism > Nucleotide metabolism

De novo purine biosynthesis, PRPP + glutamine => IMP (module M00048, complete in this genome):
(1) 5-Phospho-alpha-D-ribose 1-diphosphate + L-Glutamine => 5-Phosphoribosylamine. 5-Phosphoribosylamine + Diphosphate + L-Glutamate <=> L-Glutamine + 5-Phospho-alpha-D-ribose 1-diphosphate + H2O (R01072, EC 2.4.2.14). Catalysed by amidophosphoribosyltransferase: Riv7116_0552.
(2) 5-Phosphoribosylamine => 5'-Phosphoribosylglycinamide. ATP + 5-Phosphoribosylamine + Glycine <=> ADP + Orthophosphate + 5'-Phosphoribosylglycinamide (R04144, EC 6.3.4.13). Catalysed by phosphoribosylamine---glycine ligase: Riv7116_3586.
(3) 5'-Phosphoribosylglycinamide => 5'-Phosphoribosyl-N-formylglycinamide. 10-Formyltetrahydrofolate + 5'-Phosphoribosylglycinamide <=> Tetrahydrofolate + 5'-Phosphoribosyl-N-formylglycinamide (R04325, EC 2.1.2.2). Catalysed by phosphoribosylglycinamide formyltransferase 1: Riv7116_6469. Alternatively: Formate + ATP + 5'-Phosphoribosylglycinamide <=> ADP + Orthophosphate + 5'-Phosphoribosyl-N-formylglycinamide (R06974, EC 6.3.1.21). Catalysed by phosphoribosylglycinamide formyltransferase 2: Riv7116_3728.
(4) 5'-Phosphoribosyl-N-formylglycinamide => 2-(Formamido)-N1-(5'-phosphoribosyl)acetamidine. ATP + 5'-Phosphoribosyl-N-formylglycinamide + L-Glutamine + H2O <=> ADP + Orthophosphate + 2-(Formamido)-N1-(5'-phosphoribosyl)acetamidine + L-Glutamate (R04463, EC 6.3.5.3). Catalysed by phosphoribosylformylglycinamidine synthase subunit PurS: Riv7116_2583; phosphoribosylformylglycinamidine synthase subunit PurQ / glutaminase: Riv7116_2584; phosphoribosylformylglycinamidine synthase subunit PurL: Riv7116_0551.
(5) 2-(Formamido)-N1-(5'-phosphoribosyl)acetamidine => Aminoimidazole ribotide. ATP + 2-(Formamido)-N1-(5'-phosphoribosyl)acetamidine <=> ADP + Orthophosphate + Aminoimidazole ribotide (R04208, EC 6.3.3.1). Catalysed by phosphoribosylformylglycinamidine cyclo-ligase: Riv7116_2708.
(6) Aminoimidazole ribotide => 5-Carboxyamino-1-(5-phospho-D-ribosyl)imidazole. ATP + Aminoimidazole ribotide + HCO3- <=> ADP + Orthophosphate + 5-Carboxyamino-1-(5-phospho-D-ribosyl)imidazole (R07404, EC 6.3.4.18). Catalysed by 5-(carboxyamino)imidazole ribonucleotide synthase: Riv7116_6761.
(7) 5-Carboxyamino-1-(5-phospho-D-ribosyl)imidazole <=> 1-(5-Phospho-D-ribosyl)-5-amino-4-imidazolecarboxylate (R07405, EC 5.4.99.18). Catalysed by 5-(carboxyamino)imidazole ribonucleotide mutase: Riv7116_3901.
(8) 1-(5-Phospho-D-ribosyl)-5-amino-4-imidazolecarboxylate <=> 1-(5'-Phosphoribosyl)-5-amino-4-(N-succinocarboxamide)-imidazole. ATP + 1-(5-Phospho-D-ribosyl)-5-amino-4-imidazolecarboxylate + L-Aspartate <=> ADP + Orthophosphate + 1-(5'-Phosphoribosyl)-5-amino-4-(N-succinocarboxamide)-imidazole (R04591, EC 6.3.2.6). Catalysed by phosphoribosylaminoimidazole-succinocarboxamide synthase: Riv7116_2613.
(9) 1-(5'-Phosphoribosyl)-5-amino-4-(N-succinocarboxamide)-imidazole <=> 1-(5'-Phosphoribosyl)-5-amino-4-imidazolecarboxamide. 1-(5'-Phosphoribosyl)-5-amino-4-(N-succinocarboxamide)-imidazole <=> Fumarate + 1-(5'-Phosphoribosyl)-5-amino-4-imidazolecarboxamide (R04559, EC 4.3.2.2). Catalysed by adenylosuccinate lyase: Riv7116_4424.
(10) 1-(5'-Phosphoribosyl)-5-amino-4-imidazolecarboxamide => 1-(5'-Phosphoribosyl)-5-formamido-4-imidazolecarboxamide. 10-Formyltetrahydrofolate + 1-(5'-Phosphoribosyl)-5-amino-4-imidazolecarboxamide <=> Tetrahydrofolate + 1-(5'-Phosphoribosyl)-5-formamido-4-imidazolecarboxamide (R04560, EC 2.1.2.3). Catalysed by phosphoribosylaminoimidazolecarboxamide formyltransferase / IMP cyclohydrolase: Riv7116_4579.
(11) 1-(5'-Phosphoribosyl)-5-formamido-4-imidazolecarboxamide <=> IMP. IMP + H2O <=> 1-(5'-Phosphoribosyl)-5-formamido-4-imidazolecarboxamide (R01127, EC 3.5.4.10). Catalysed by phosphoribosylaminoimidazolecarboxamide formyltransferase / IMP cyclohydrolase: Riv7116_4579.

Adenine ribonucleotide degradation, AMP => Urate (module M00958, complete in this genome):
(1) AMP => IMP. Reaction R00181. No gene is listed for this step.
(2) IMP => Inosine. IMP + H2O <=> Inosine + Orthophosphate (R01126, EC 3.1.3.5). Catalysed by 5'/3'-nucleotidase: Riv7116_0510, Riv7116_3147.
(3) From the substrate of step 1: AMP => Adenosine. AMP + H2O <=> Adenosine + Orthophosphate (R00183, EC 3.1.3.5). Catalysed by 5'/3'-nucleotidase: Riv7116_0510, Riv7116_3147.
(4) Adenosine => Inosine. Adenosine + H2O <=> Inosine + Ammonia (R01560, EC 3.5.4.4). Catalysed by adenosine deaminase: Riv7116_2570; purine-nucleoside/S-methyl-5'-thioadenosine phosphorylase / adenosine deaminase: Riv7116_1154.
(5) Inosine <=> Hypoxanthine. Inosine + Orthophosphate <=> Hypoxanthine + alpha-D-Ribose 1-phosphate (R01863, EC 2.4.2.1). Catalysed by purine-nucleoside/S-methyl-5'-thioadenosine phosphorylase / adenosine deaminase: Riv7116_1154.
(6) Hypoxanthine => Xanthine. Hypoxanthine + NAD+ + H2O <=> Xanthine + NADH + H+ (R01768, EC 1.17.1.4). Catalysed by xanthine dehydrogenase YagR molybdenum-binding subunit: Riv7116_5585, Riv7116_6497; xanthine dehydrogenase YagS FAD-binding subunit: Riv7116_5586, Riv7116_6498; xanthine dehydrogenase YagT iron-sulfur-binding subunit: Riv7116_5587, Riv7116_6499.
(7) Xanthine => Urate. Xanthine + NAD+ + H2O <=> Urate + NADH + H+ (R02103, EC 1.17.1.4). Catalysed by xanthine dehydrogenase YagR molybdenum-binding subunit: Riv7116_5585, Riv7116_6497; xanthine dehydrogenase YagS FAD-binding subunit: Riv7116_5586, Riv7116_6498; xanthine dehydrogenase YagT iron-sulfur-binding subunit: Riv7116_5587, Riv7116_6499.

Guanine ribonucleotide biosynthesis, IMP => GDP,GTP (module M00050, complete in this genome):
(1) IMP => Xanthosine 5'-phosphate. IMP + NAD+ + H2O <=> Xanthosine 5'-phosphate + NADH + H+ (R01130, EC 1.1.1.205). Catalysed by IMP dehydrogenase: Riv7116_0118.
(2) Xanthosine 5'-phosphate => GMP. ATP + Xanthosine 5'-phosphate + Ammonia <=> AMP + Diphosphate + GMP (R01230, EC 6.3.5.2). Catalysed by GMP synthase (glutamine-hydrolysing): Riv7116_1951, Riv7116_4213, Riv7116_4775. Alternatively: ATP + Xanthosine 5'-phosphate + L-Glutamine + H2O <=> AMP + Diphosphate + GMP + L-Glutamate (R01231, EC 6.3.5.2). Catalysed by GMP synthase (glutamine-hydrolysing): Riv7116_1951, Riv7116_4213, Riv7116_4775.
(3) GMP <=> GDP. ATP + GMP <=> ADP + GDP (R00332, EC 2.7.4.8). Catalysed by guanylate kinase: Riv7116_1596.
(4) GDP <=> GTP. ATP + GDP <=> ADP + GTP (R00330, EC 2.7.4.6). Catalysed by nucleoside-diphosphate kinase: Riv7116_0924.

Adenine ribonucleotide biosynthesis, IMP => ADP,ATP (module M00049, complete in this genome):
(1) IMP => N6-(1,2-Dicarboxyethyl)-AMP. GTP + IMP + L-Aspartate <=> GDP + Orthophosphate + N6-(1,2-Dicarboxyethyl)-AMP (R01135, EC 6.3.4.4). Catalysed by adenylosuccinate synthase: Riv7116_2572.
(2) N6-(1,2-Dicarboxyethyl)-AMP => AMP. N6-(1,2-Dicarboxyethyl)-AMP <=> Fumarate + AMP (R01083, EC 4.3.2.2). Catalysed by adenylosuccinate lyase: Riv7116_4424.
(3) AMP <=> ADP. ATP + AMP <=> 2 ADP (R00127, EC 2.7.4.3). Catalysed by adenylate kinase: Riv7116_2655, Riv7116_5312.
(4) ADP <=> ATP. ATP + NDP <=> ADP + Nucleoside triphosphate (R00331, EC 2.7.4.6). Catalysed by nucleoside-diphosphate kinase: Riv7116_0924.

Guanine ribonucleotide degradation, GMP => Urate (module M00959, partly present):
(1) GMP => Guanosine. GMP + H2O <=> Guanosine + Orthophosphate (R01227, EC 3.1.3.5). Catalysed by 5'/3'-nucleotidase: Riv7116_0510, Riv7116_3147.
(2) Guanosine <=> Guanine. Guanosine + Orthophosphate <=> Guanine + alpha-D-Ribose 1-phosphate (R02147, EC 2.4.2.1). Catalysed by purine-nucleoside/S-methyl-5'-thioadenosine phosphorylase / adenosine deaminase: Riv7116_1154.
(3) Guanine => Xanthine. Reaction R01676. No gene is listed for this step.
(4) Xanthine => Urate. Reaction R02103 (Riv7116_5585, Riv7116_6497, Riv7116_5586, Riv7116_6498, Riv7116_5587, Riv7116_6499), as in step 7 of module M00958.

Further reactions:
  D-Ribose 5-phosphate => 5-Phospho-alpha-D-ribose 1-diphosphate. ATP + D-Ribose 5-phosphate <=> AMP + 5-Phospho-alpha-D-ribose 1-diphosphate (R01049, EC 2.7.6.1). Catalysed by ribose-phosphate pyrophosphokinase: Riv7116_6553.
  1-(5'-Phosphoribosyl)-5-amino-4-imidazolecarboxamide <=> 5-Amino-4-imidazolecarboxyamide. 1-(5'-Phosphoribosyl)-5-amino-4-imidazolecarboxamide + Diphosphate <=> 5-Amino-4-imidazolecarboxyamide + 5-Phospho-alpha-D-ribose 1-diphosphate (R04378, EC 2.4.2.7). Catalysed by adenine phosphoribosyltransferase: Riv7116_0555.
  dAMP <=> dADP. ATP + dAMP <=> ADP + dADP (R01547, EC 2.7.4.3). Catalysed by adenylate kinase: Riv7116_2655, Riv7116_5312.
  dADP <=> dATP. ATP + dADP <=> ADP + dATP (R01137, EC 2.7.4.6). Catalysed by nucleoside-diphosphate kinase: Riv7116_0924.
  dAMP <=> Deoxyadenosine. dAMP + H2O <=> Deoxyadenosine + Orthophosphate (R02088, EC 3.1.3.5). Catalysed by 5'/3'-nucleotidase: Riv7116_0510, Riv7116_3147.
  Deoxyadenosine => Deoxyinosine. Deoxyadenosine + H2O <=> Deoxyinosine + Ammonia (R02556, EC 3.5.4.4). Catalysed by adenosine deaminase: Riv7116_2570.
  AMP <=> Adenine. AMP + Diphosphate <=> Adenine + 5-Phospho-alpha-D-ribose 1-diphosphate (R00190, EC 2.4.2.7). Catalysed by adenine phosphoribosyltransferase: Riv7116_0555.
  Adenosine <=> Adenine. Adenosine + Orthophosphate <=> Adenine + alpha-D-Ribose 1-phosphate (R01561, EC 2.4.2.1). Catalysed by purine-nucleoside/S-methyl-5'-thioadenosine phosphorylase / adenosine deaminase: Riv7116_1154.
  Xanthosine 5'-phosphate => Xanthosine. Xanthosine 5'-phosphate + H2O <=> Xanthosine + Orthophosphate (R02719, EC 3.1.3.5). Catalysed by 5'/3'-nucleotidase: Riv7116_0510, Riv7116_3147.
  (S)-Ureidoglycolate <=> Urea + Glyoxylate. (S)-Ureidoglycolate <=> Glyoxylate + Urea (R00776, EC 4.3.2.3). Catalysed by ureidoglycolate lyase: Riv7116_2143.
  Urea => HCO3- + Ammonia. Urea + 2 H2O <=> HCO3- + 2 Ammonia (R13420, EC 3.5.1.5). Catalysed by urease subunit alpha: Riv7116_0628; urease subunit beta: Riv7116_0621; urease subunit gamma: Riv7116_0620.
  ADP => P1,P4-Bis(5'-adenosyl)tetraphosphate. ADP + ATP <=> Orthophosphate + P1,P4-Bis(5'-adenosyl)tetraphosphate (R00126, EC 2.7.7.53). Catalysed by sulfate adenylyltransferase (ADP) / ATP adenylyltransferase: Riv7116_0175.
  P1,P4-Bis(5'-adenosyl)tetraphosphate => ATP. P1,P4-Bis(5'-adenosyl)tetraphosphate + H2O <=> ATP + AMP (R00184, EC 3.6.1.17). Catalysed by bis(5'-nucleosidyl)-tetraphosphatase: Riv7116_6423.
  ATP => 3',5'-Cyclic AMP. ATP <=> 3',5'-Cyclic AMP + Diphosphate (R00089, EC 4.6.1.1). Catalysed by adenylate cyclase: Riv7116_2611, Riv7116_3092, Riv7116_3786, Riv7116_4056, Riv7116_4516, Riv7116_6151, Riv7116_6253, Riv7116_6327.
  3',5'-Cyclic AMP => AMP. 3',5'-Cyclic AMP + H2O <=> AMP (R00191, EC 3.1.4.53). Catalysed by 3',5'-cyclic-AMP phosphodiesterase: Riv7116_4870.
  ATP => dATP. dATP + Thioredoxin disulfide + H2O <=> ATP + Thioredoxin (R02014, EC 1.17.4.2). Catalysed by ribonucleotide reductase, class II: Riv7116_1234.
  dGDP <=> dGTP. ATP + dGDP <=> ADP + dGTP (R01857, EC 2.7.4.6). Catalysed by nucleoside-diphosphate kinase: Riv7116_0924.
  dGTP => dGMP. dGTP + H2O <=> dGMP + Diphosphate (R01855, EC 3.6.1.-). Catalysed by XTP/dITP diphosphohydrolase: Riv7116_3875.
  dGMP <=> Deoxyguanosine. dGMP + H2O <=> Deoxyguanosine + Orthophosphate (R01968, EC 3.1.3.5). Catalysed by 5'/3'-nucleotidase: Riv7116_0510, Riv7116_3147.
  dGMP <=> dGDP. ATP + dGMP <=> ADP + dGDP (R02090, EC 2.7.4.8). Catalysed by guanylate kinase: Riv7116_1596.
  N6-Succino-2-amino-2'-deoxyadenylate => dZMP. N6-Succino-2-amino-2'-deoxyadenylate <=> dZMP + Fumarate (R12851, EC 4.3.2.2). Catalysed by adenylosuccinate lyase: Riv7116_4424.
  dZMP => dZDP. dZMP + ATP <=> dZDP + ADP (R12852, EC 2.7.4.8). Catalysed by guanylate kinase: Riv7116_1596.
  dZDP => dZTP. dZDP + ATP <=> dZTP + ADP (R12853, EC 2.7.4.6). Catalysed by nucleoside-diphosphate kinase: Riv7116_0924.
  dGTP => Deoxyguanosine. dGTP + H2O <=> Deoxyguanosine + Triphosphate (R01856, EC 3.1.5.1). Catalysed by dGTPase: Riv7116_5116.
  GTP => Guanosine 3'-diphosphate 5'-triphosphate. ATP + GTP <=> AMP + Guanosine 3'-diphosphate 5'-triphosphate (R00429, EC 2.7.6.5). Catalysed by GTP diphosphokinase / guanosine-3',5'-bis(diphosphate) 3'-diphosphatase: Riv7116_3643.
  Guanosine 3'-diphosphate 5'-triphosphate <=> Guanosine 3',5'-bis(diphosphate). Guanosine 3'-diphosphate 5'-triphosphate + H2O <=> Guanosine 3',5'-bis(diphosphate) + Orthophosphate (R03409, EC 3.6.1.11, 3.6.1.40). Catalysed by exopolyphosphatase / guanosine-5'-triphosphate,3'-diphosphate pyrophosphatase: Riv7116_5789.
  Guanosine 3',5'-bis(diphosphate) <=> GDP. Guanosine 3',5'-bis(diphosphate) + H2O <=> GDP + Diphosphate (R00336, EC 3.1.7.2). Catalysed by GTP diphosphokinase / guanosine-3',5'-bis(diphosphate) 3'-diphosphatase: Riv7116_3643.
  GTP => 3',5'-Cyclic GMP. GTP <=> 3',5'-Cyclic GMP + Diphosphate (R00434, EC 4.6.1.1). Catalysed by adenylate cyclase: Riv7116_2611, Riv7116_3092, Riv7116_3786, Riv7116_4056, Riv7116_4516, Riv7116_6151, Riv7116_6253, Riv7116_6327.
  GTP => P1,P4-Bis(5'-guanosyl) tetraphosphate. P1,P4-Bis(5'-guanosyl) tetraphosphate + H2O <=> GTP + GMP (R01232, EC 3.6.1.17). Catalysed by bis(5'-nucleosidyl)-tetraphosphatase: Riv7116_6423.
  GTP => dGTP. dGTP + Thioredoxin disulfide + H2O <=> GTP + Thioredoxin (R02020, EC 1.17.4.2). Catalysed by ribonucleotide reductase, class II: Riv7116_1234.
  IDP <=> ITP. ATP + IDP <=> ADP + ITP (R00722, EC 2.7.4.6). Catalysed by nucleoside-diphosphate kinase: Riv7116_0924.
  ITP => IMP. ITP + H2O <=> IMP + Diphosphate (R00720, EC 3.6.1.66). Catalysed by XTP/dITP diphosphohydrolase: Riv7116_3875.
  ADP-ribose => D-Ribose 5-phosphate. ADP-ribose + H2O <=> AMP + D-Ribose 5-phosphate (R01054, EC 3.6.1.13, 3.6.1.-). Catalysed by ADP-ribose diphosphatase: Riv7116_1422, Riv7116_3534.
  alpha-D-Ribose 1-phosphate <=> D-Ribose 5-phosphate (R01057, EC 5.4.2.2). Catalysed by phosphoglucomutase: Riv7116_4156.
  P1,P4-Bis(5'-xanthosyl) tetraphosphate => XTP. P1,P4-Bis(5'-xanthosyl) tetraphosphate + H2O <=> XTP + Xanthosine 5'-phosphate (R02805, EC 3.6.1.17). Catalysed by bis(5'-nucleosidyl)-tetraphosphatase: Riv7116_6423.
  XTP => Xanthosine 5'-phosphate. XTP + H2O <=> Xanthosine 5'-phosphate + Diphosphate (R02720, EC 3.6.1.66). Catalysed by XTP/dITP diphosphohydrolase: Riv7116_3875.
  dIDP <=> dITP. ATP + dIDP <=> ADP + dITP (R03530, EC 2.7.4.6). Catalysed by nucleoside-diphosphate kinase: Riv7116_0924.
  dITP => 2'-Deoxyinosine 5'-phosphate. dITP + H2O <=> 2'-Deoxyinosine 5'-phosphate + Diphosphate (R03531, EC 3.6.1.66). Catalysed by XTP/dITP diphosphohydrolase: Riv7116_3875.
  3'-AMP => Adenosine. 3'-AMP + H2O <=> Adenosine + Orthophosphate (R01562, EC 3.1.3.6). Catalysed by 5'/3'-nucleotidase: Riv7116_0510, Riv7116_3147.
  Guanosine 3'-phosphate => Guanosine. Guanosine 3'-phosphate + H2O <=> Guanosine + Orthophosphate (R02148, EC 3.1.3.6). Catalysed by 5'/3'-nucleotidase: Riv7116_0510, Riv7116_3147.
  Sulfate => Adenylyl sulfate. ATP + Sulfate <=> Diphosphate + Adenylyl sulfate (R00529, EC 2.7.7.4). Catalysed by sulfate adenylyltransferase: Riv7116_0475, Riv7116_0986, Riv7116_5072.
  Adenylyl sulfate => 3'-Phosphoadenylyl sulfate. ATP + Adenylyl sulfate <=> ADP + 3'-Phosphoadenylyl sulfate (R00509, EC 2.7.1.25). Catalysed by adenylylsulfate kinase: Riv7116_0474, Riv7116_2333.
  Adenylyl sulfate => P1,P4-Bis(5'-adenosyl)tetraphosphate. Adenylyl sulfate + ATP <=> Sulfate + P1,P4-Bis(5'-adenosyl)tetraphosphate (R01618, EC 2.7.7.53). Catalysed by sulfate adenylyltransferase (ADP) / ATP adenylyltransferase: Riv7116_0175.

Compounds on the reference map, across all species:
ATP; ADP; CO2; Ammonia; AMP; GDP; Glycine; DNA; GTP; RNA; Glyoxylate; 3'-Phosphoadenylyl sulfate; Adenosine 3',5'-bisphosphate; Sulfate; L-Glutamine; ITP; Urea; IDP; D-Ribose 5-phosphate; 5-Phospho-alpha-D-ribose 1-diphosphate; IMP; dATP; GMP; Adenine; Carbamoyl phosphate; dADP; Oxalate; Adenosine; Adenylyl sulfate; Guanine; Hypoxanthine; dGTP; HCO3-; Inosine; ADP-ribose; Deoxyguanosine; dAMP; dGDP; dGMP; Urate; Xanthine; Guanosine; Allantoate; Deoxyadenosine; 3',5'-Cyclic AMP; (S)-Ureidoglycolate; alpha-D-Ribose 1-phosphate; Xanthosine 5'-phosphate; XTP; Oxalureate; 3',5'-Cyclic GMP; Guanosine 3',5'-bis(diphosphate); P1,P4-Bis(5'-adenosyl)tetraphosphate; P1,P4-Bis(5'-guanosyl) tetraphosphate; dIDP; dITP; 3'-AMP; Oxamate; Xanthosine; (S)-Ureidoglycine; (R)(-)-Allantoin; (S)-Allantoin; 2',3'-Cyclic AMP; N-Formiminoglycine; 5-Phosphoribosylamine; Aminoimidazole ribotide; Adenosine tetraphosphate; Inosine 5'-tetraphosphate; N6-(1,2-Dicarboxyethyl)-AMP; 5'-Phosphoribosylglycinamide; 5-Amino-4-imidazolecarboxyamide; 5'-Phosphoribosyl-N-formylglycinamide; P1,P4-Bis(5'-xanthosyl) tetraphosphate; Guanosine 3'-diphosphate 5'-triphosphate; 2-(Formamido)-N1-(5'-phosphoribosyl)acetamidine; 1-(5'-Phosphoribosyl)-5-amino-4-imidazolecarboxamide; 1-(5'-Phosphoribosyl)-5-formamido-4-imidazolecarboxamide; 1-(5-Phospho-D-ribosyl)-5-amino-4-imidazolecarboxylate; 1-(5'-Phosphoribosyl)-5-amino-4-(N-succinocarboxamide)-imidazole; 5-Aminoimidazole; Deoxyinosine; Urate-3-ribonucleoside; 5-Ureido-4-imidazole carboxylate; 5-Amino-4-imidazole carboxylate; Acetyl adenylate; Guanosine 3'-phosphate; 2',3'-Cyclic GMP; Imidazolone; 2'-Deoxyinosine 5'-phosphate; P1,P3-Bis(5'-adenosyl) triphosphate; 5'-Benzoylphosphoadenosine; 5'-Butyrylphosphoinosine; 5-Hydroxyisourate; 5-Hydroxy-2-oxo-4-ureido-2,5-dihydro-1H-imidazole-5-carboxylate; 5-Carboxyamino-1-(5-phospho-D-ribosyl)imidazole; N6-Succino-2-amino-2'-deoxyadenylate; dZMP; dZDP; dZTP; 8-Hydroxyadenine; 2,8-Dihydroxyadenine

Modules complete in this genome:
  De novo purine biosynthesis, PRPP + glutamine => IMP (M00048)
  Adenine ribonucleotide biosynthesis, IMP => ADP,ATP (M00049)
  Guanine ribonucleotide biosynthesis, IMP => GDP,GTP (M00050)
  PRPP biosynthesis, ribose-5P => PRPP (M00005)
  Adenine ribonucleotide degradation, AMP => Urate (M00958)

Related pathways:
  Pentose phosphate pathway; Arginine biosynthesis; Alanine, aspartate and glutamate metabolism; Glycine, serine and threonine metabolism; Histidine metabolism; Glyoxylate and dicarboxylate metabolism; Thiamine metabolism; Riboflavin metabolism; Folate biosynthesis
